Glycogen biosynthesis in Acetivibrio mesophilus

Class: Glycan biosynthesis. Proteins placed by automatic annotation (unreviewed entries).

Member: glucose-1-phosphate adenylyltransferase (EC 2.7.7.27). Genes: glgC (EFD62_12685, A0A4V1K1Y4)
  alpha-D-glucose 1-phosphate + ATP + H(+) = ADP-alpha-D-glucose + diphosphate [RHEA:12120]
Member: starch synthase (EC 2.4.1.21). Genes: glgA (EFD62_06200, A0A4Q0I5H9), glgA (EFD62_04725, A0A4Q0I6Q1)
  [(1->4)-alpha-D-glucosyl](n) + ADP-alpha-D-glucose = [(1->4)-alpha-D-glucosyl](n+1) + ADP + H(+) [RHEA:18189]
Other members. Genes: glgB (EFD62_07550, A0A4Q0I4X9)
